# Cell division > cell cycle organisation > chromosome segregation > kinetochore proteins > kinetochore assembly protein (CENP-C)

Organism: Physcomitrium patens
Source: MapMan bin assignment (MapMan store resource 542)

Genes assigned to this bin (2):
- pp3c2_32580v3.1
- pp3c5_11060v3.1

Identifier: 13.2.3.3.1
Parent bin: Cell division > cell cycle organisation > chromosome segregation > kinetochore proteins
